Pathway: Glycerolipid metabolism - Coraliomargarita akajimensis
KEGG pathway caa00561
Organism: Coraliomargarita akajimensis (Prokaryotes > Bacteria > Verrucomicrobiota > Coraliomargarita)
The steps and any description are KEGG's general ones. This genome's genes are matched to them by orthology.
Class: Metabolism > Lipid metabolism

Acylglycerol degradation (module M00098, partly present)
1. Triacylglycerol => 1,2-Diacyl-sn-glycerol. Triacylglycerol + H2O <=> 1,2-Diacyl-sn-glycerol + Fatty acid (R02250, EC 3.1.1.3). Catalysed by triacylglycerol lipase: Caka_0247.
2. 1,2-Diacyl-sn-glycerol => 1-Acylglycerol. 1,2-Diacyl-sn-glycerol + H2O <=> 1-Acylglycerol + Fatty acid (R02687, EC 3.1.1.3). Catalysed by triacylglycerol lipase: Caka_0247.
3. 1-Acylglycerol => Glycerol. Reaction R01351. No gene is listed for this step.

Further reactions
1-Acyl-sn-glycerol 3-phosphate => Phosphatidate. Phosphatidate + CoA <=> 1-Acyl-sn-glycerol 3-phosphate + Acyl-CoA (R02241, EC 2.3.1.51). Catalysed by 1-acyl-sn-glycerol-3-phosphate acyltransferase: Caka_2284.
Glycerol => sn-Glycerol 3-phosphate. ATP + Glycerol <=> ADP + sn-Glycerol 3-phosphate (R00847, EC 2.7.1.30). Catalysed by glycerol kinase: Caka_2223.
Acyl phosphate + sn-Glycerol 3-phosphate => 1-Acyl-sn-glycerol 3-phosphate. Acyl phosphate + sn-Glycerol 3-phosphate <=> 1-Acyl-sn-glycerol 3-phosphate + Orthophosphate (R12241, EC 2.3.1.275). Catalysed by acyl phosphate:glycerol-3-phosphate acyltransferase: Caka_2600.
1,2-Diacyl-sn-glycerol => Phosphatidate. ATP + 1,2-Diacyl-sn-glycerol <=> ADP + Phosphatidate (R02240, EC 2.7.1.107). Catalysed by diacylglycerol kinase (ATP): Caka_2995.
D-Glycerate => 2-Phospho-D-glycerate. D-Glycerate + ATP <=> 2-Phospho-D-glycerate + ADP (R08572, EC 2.7.1.165). Catalysed by glycerate 2-kinase: Caka_1733.
Acyl-[acyl-carrier protein] => Acyl phosphate. Acyl-[acyl-carrier protein] + Orthophosphate <=> Acyl phosphate + Acyl-carrier protein (R12240, EC 2.3.1.274). Catalysed by phosphate acyltransferase: Caka_2950.
